A KEGG organism pathway
Organism: Enterococcus montenegrensis (Prokaryotes > Bacteria > Bacilli > Enterococcus)
Genes are placed on KEGG's reference pathway by orthology. The organism may not use every step.
Only part of this genome's gene assignments is listed here.

Reactions
di-trans,poly-cis-Undecaprenyl diphosphate => di-trans,poly-cis-Undecaprenyl phosphate. di-trans,poly-cis-Undecaprenyl diphosphate + H2O <=> di-trans,poly-cis-Undecaprenyl phosphate + Orthophosphate (R05627, EC 3.6.1.27). Catalysed by undecaprenyl-diphosphatase: P3T75_07255; undecaprenyl-diphosphatase: P3T75_12040.
D-Alanine + (DAG)1 (Glc)2 (GlcNAc)1 (Gro)2 (*)1 (P)2 => (Ala)1 (DAG)1 (Glc)2 (GlcNAc)1 (Gro)2 (*)1 (P)2. ATP + D-Alanine + G13185 <=> AMP + Diphosphate + G13186 (R12812, EC 6.1.1.13). Catalysed by D-alanine--poly(phosphoribitol) ligase subunit 1: dltA (P3T75_09350); D-alanine transfer protein: dltD (P3T75_09335); D-alanine--poly(phosphoribitol) ligase subunit 2: dltC (P3T75_09340).
D-Alanine + (DAG)1 (Gal)2 (Glc)1 (Gro)2 (*)1 (P)2 => (Ala)1 (DAG)1 (Gal)2 (Glc)1 (Gro)2 (*)1 (P)2. ATP + D-Alanine + G13192 <=> AMP + Diphosphate + G13193 (R12904, EC 6.1.1.13). Catalysed by D-alanine--poly(phosphoribitol) ligase subunit 1: dltA; D-alanine transfer protein: dltD; D-alanine--poly(phosphoribitol) ligase subunit 2: dltC.
UDP-N-acetyl-D-glucosamine + di-trans,poly-cis-Undecaprenyl phosphate => N-Acetyl-alpha-D-glucosaminyl-diphospho-ditrans,octacis-undecaprenol. UDP-N-acetyl-D-glucosamine + di-trans,poly-cis-Undecaprenyl phosphate <=> N-Acetyl-alpha-D-glucosaminyl-diphospho-ditrans,octacis-undecaprenol + UMP (R12859, EC 2.7.8.33). Catalysed by UDP-GlcNAc:undecaprenyl-phosphate/decaprenyl-phosphate GlcNAc-1-phosphate transferase: P3T75_08960.
N-Acetyl-alpha-D-glucosaminyl-diphospho-ditrans,octacis-undecaprenol + UDP-N-acetyl-D-mannosamine => N-Acetyl-beta-D-mannosaminyl-(1->4)-N-acetyl-alpha-D-glucosaminyl-diphospho-ditrans,octacis-undecaprenol. UDP-N-acetyl-D-mannosamine + N-Acetyl-alpha-D-glucosaminyl-diphospho-ditrans,octacis-undecaprenol <=> N-Acetyl-beta-D-mannosaminyl-(1->4)-N-acetyl-alpha-D-glucosaminyl-diphospho-ditrans,octacis-undecaprenol + UDP (R06129, EC 2.4.1.187). Catalysed by N-acetylglucosaminyldiphosphoundecaprenol N-acetyl-beta-D-mannosaminyltransferase: P3T75_08435.
N-Acetyl-beta-D-mannosaminyl-(1->4)-N-acetyl-alpha-D-glucosaminyl-diphospho-ditrans,octacis-undecaprenol + CDP-glycerol => 4-O-[(2R)-1-Glycerophospho]-N-acetyl-beta-D-mannosaminyl-(1->4)-N-acetyl-alpha-D-glucosaminyl-diphospho-ditrans,octacis-undecaprenol. CDP-glycerol + N-Acetyl-beta-D-mannosaminyl-(1->4)-N-acetyl-alpha-D-glucosaminyl-diphospho-ditrans,octacis-undecaprenol <=> CMP + 4-O-[(2R)-1-Glycerophospho]-N-acetyl-beta-D-mannosaminyl-(1->4)-N-acetyl-alpha-D-glucosaminyl-diphospho-ditrans,octacis-undecaprenol (R12860, EC 2.7.8.44). Catalysed by teichoic acid glycerol-phosphate primase: P3T75_08440.
D-Alanine + alpha-Glycosylated WTA => (Ala)1 (Glc)1 (GlcNAc)1 (Gro)2 (ManNAc)1 (*)1 (P)2 (PP-Und)1. ATP + D-Alanine + alpha-Glycosylated WTA <=> AMP + Diphosphate + G13180 (R12863, EC 6.1.1.13). Catalysed by D-alanine--poly(phosphoribitol) ligase subunit 1: dltA; D-alanine transfer protein: dltD; D-alanine--poly(phosphoribitol) ligase subunit 2: dltC.
D-Alanine + beta-Glycosylated WTA => (Ala)1 (Glc)1 (GlcNAc)1 (Gro)1 (ManNAc)1 (Rib-ol)2 (*)1 (P)3 (PP-Und)1. ATP + D-Alanine + beta-Glycosylated WTA <=> AMP + Diphosphate + G13171 (R12867, EC 6.1.1.13). Catalysed by D-alanine--poly(phosphoribitol) ligase subunit 1: dltA; D-alanine transfer protein: dltD; D-alanine--poly(phosphoribitol) ligase subunit 2: dltC.
D-Alanine + alpha-O-GlcNAcylated WTA => (Ala)1 (GlcNAc)2 (Gro)2 (ManNAc)1 (Rib-ol)1 (*)1 (P)3 (PP-Und)1. ATP + D-Alanine + alpha-O-GlcNAcylated WTA <=> AMP + Diphosphate + G13175 (R12871, EC 6.1.1.13). Catalysed by D-alanine--poly(phosphoribitol) ligase subunit 1: dltA; D-alanine transfer protein: dltD; D-alanine--poly(phosphoribitol) ligase subunit 2: dltC.
D-Alanine + beta-O-GlcNAcylated WTA => (Ala)1 (GlcNAc)2 (Gro)2 (ManNAc)1 (Rib-ol)1 (*)1 (P)3 (PP-Und)1. ATP + D-Alanine + beta-O-GlcNAcylated WTA <=> AMP + Diphosphate + G13177 (R12873, EC 6.1.1.13). Catalysed by D-alanine--poly(phosphoribitol) ligase subunit 1: dltA; D-alanine transfer protein: dltD; D-alanine--poly(phosphoribitol) ligase subunit 2: dltC.
D-Alanine + (GlcNAc)2 (Gro)2 (ManNAc)1 (Rib-ol)1 (*)1 (P)3 (PP-Und)1 => (Ala)1 (GlcNAc)2 (Gro)2 (ManNAc)1 (Rib-ol)1 (*)1 (P)3 (PP-Und)1. ATP + D-Alanine + G13178 <=> AMP + Diphosphate + G13179 (R12875, EC 6.1.1.13). Catalysed by D-alanine--poly(phosphoribitol) ligase subunit 1: dltA; D-alanine transfer protein: dltD; D-alanine--poly(phosphoribitol) ligase subunit 2: dltC.
Phosphatidylglycerol + Glc2-DAG => GroP-Glc2DAG. Phosphatidylglycerol + Glc2-DAG <=> 1,2-Diacyl-sn-glycerol + GroP-Glc2DAG (R12900, EC 2.7.8.20). Catalysed by lipoteichoic acid synthase: P3T75_04875.
Phosphatidylglycerol + GroP-Glc2DAG => Polyglycerolphosphate lipoteichoic acid. n Phosphatidylglycerol + GroP-Glc2DAG <=> n 1,2-Diacyl-sn-glycerol + Polyglycerolphosphate lipoteichoic acid (R12901). Catalysed by lipoteichoic acid synthase: P3T75_04875.
UDP-D-glucose + 1,2-Diacyl-sn-glycerol => alpha-Glc-DAG. UDP-D-glucose + 1,2-Diacyl-sn-glycerol <=> UDP + alpha-Glc-DAG (R12902, EC 2.4.1.337). Catalysed by 1,2-diacylglycerol 3-alpha-glucosyltransferase: P3T75_07710.
Phosphatidylglycerol + GroP-Gal-Glc-DAG => Polyglycerolphosphate lipoteichoic acid. n Phosphatidylglycerol + GroP-Gal-Glc-DAG <=> n 1,2-Diacyl-sn-glycerol + Polyglycerolphosphate lipoteichoic acid (R12813). Catalysed by lipoteichoic acid synthase: P3T75_04875.

Name of this pathway: Teichoic acid biosynthesis - Enterococcus montenegrensis
KEGG pathway ems00552
Class: Metabolism > Glycan biosynthesis and metabolism
